Purine nucleoside salvage in Eggerthia catenaformis OT 569 = DSM 20559

Class: Purine metabolism. Proteins placed by automatic annotation (unreviewed entries).

Member: purine-nucleoside phosphorylase (EC 2.4.2.1). Genes: HMPREF9943_00225 (M2NGT4)
  a purine 2'-deoxy-D-ribonucleoside + phosphate = a purine nucleobase + 2-deoxy-alpha-D-ribose 1-phosphate [RHEA:36431]
